Organism: Dinothrombium tinctorium. Proteins placed by automatic annotation (unreviewed entries).

Sub-pathway: D-ribose 5-phosphate from D-ribulose 5-phosphate (non-oxidative stage)
Step 1 of 1: ribose-5-phosphate isomerase (EC 5.3.1.6). Genes: B4U79_07065 (A0A443QFM4)
  aldehydo-D-ribose 5-phosphate = D-ribulose 5-phosphate [RHEA:14657]

Sub-pathway: D-glyceraldehyde 3-phosphate and beta-D-fructose 6-phosphate from D-ribose 5-phosphate and D-xylulose 5-phosphate (non-oxidative stage)
Step 2 of 3: transaldolase (EC 2.2.1.2). Genes: B4U79_03031 (A0A3S3QXW4)
  D-sedoheptulose 7-phosphate + D-glyceraldehyde 3-phosphate = D-erythrose 4-phosphate + beta-D-fructose 6-phosphate [RHEA:17053]

Sub-pathway: D-ribulose 5-phosphate from D-glucose 6-phosphate (oxidative stage)
Step 1 of 3: glucose-6-phosphate dehydrogenase (NADP(+)) (EC 1.1.1.49); glucose-6-phosphate dehydrogenase [NAD(P)(+)] (EC 1.1.1.363). Genes: B4U79_10022 (A0A443QYP8)
  D-glucose 6-phosphate + NADP(+) = 6-phospho-D-glucono-1,5-lactone + NADPH + H(+) [RHEA:15841]
Step 2 of 3: 6-phosphogluconolactonase (EC 3.1.1.31). Genes: B4U79_10481 (A0A443R3C5)
  6-phospho-D-glucono-1,5-lactone + H2O = 6-phospho-D-gluconate + H(+) [RHEA:12556]
Step 3 of 3: phosphogluconate dehydrogenase (NADP(+)-dependent, decarboxylating) (EC 1.1.1.44). Genes: B4U79_00693 (A0A3S3PCS5)
  6-phospho-D-gluconate + NADP(+) = D-ribulose 5-phosphate + CO2 + NADPH [RHEA:10116]

Pathway: pentose phosphate pathway (carbohydrate degradation) in Dinothrombium tinctorium.
